A KEGG organism pathway
Organism: Tropicibacter oceani (Prokaryotes > Bacteria > Alphaproteobacteria > Tropicibacter)
Projected from a reference pathway through KEGG orthologs, so not all of it need apply to this organism.

Reactions
- 5-Methylphenazine-1-carboxylate => Pyocyanine. 5-Methylphenazine-1-carboxylate + NADH + Oxygen <=> Pyocyanine + NAD+ + CO2 + H2O (R11346, EC 1.14.13.218). Catalysed by 5-methylphenazine-1-carboxylate 1-monooxygenase: QF118_09155.
- Chorismate => Anthranilate. Chorismate + L-Glutamine <=> Anthranilate + Pyruvate + L-Glutamate (R00986, EC 4.1.3.27). Catalysed by anthranilate synthase component I: trpE (QF118_13450); anthranilate synthase component II: QF118_14580.
- Phenazine-1-carboxylate => 1-Hydroxyphenazine. Phenazine-1-carboxylate + NADH + Oxygen + H+ <=> 1-Hydroxyphenazine + NAD+ + CO2 + H2O (R11578, EC 1.14.13.218). Catalysed by 5-methylphenazine-1-carboxylate 1-monooxygenase: QF118_09155.

This pathway is Phenazine biosynthesis - Tropicibacter oceani.
KEGG pathway try00405
Class: Metabolism > Biosynthesis of other secondary metabolites
